A KEGG organism pathway
Organism: Kosakonia radicincitans (Prokaryotes > Bacteria > Enterobacteria > Kosakonia)
Genes are placed on KEGG's reference pathway by orthology. The organism may not use every step.

## Reaction sequence 1
(1) L-Glutamate => N-Acetyl-L-glutamate. Acetyl-CoA + L-Glutamate <=> CoA + N-Acetyl-L-glutamate (R00259, EC 2.3.1.1). Catalysed by amino-acid N-acetyltransferase: A3780_19390.
(2) N-Acetyl-L-glutamate => N-Acetyl-L-glutamate 5-phosphate. ATP + N-Acetyl-L-glutamate <=> ADP + N-Acetyl-L-glutamate 5-phosphate (R02649, EC 2.7.2.8). Catalysed by acetylglutamate kinase: A3780_25360.
(3) N-Acetyl-L-glutamate 5-phosphate => N-Acetyl-L-glutamate 5-semialdehyde. N-Acetyl-L-glutamate 5-semialdehyde + Orthophosphate + NADP+ <=> N-Acetyl-L-glutamate 5-phosphate + NADPH + H+ (R03443, EC 1.2.1.38). Catalysed by N-acetyl-gamma-glutamyl-phosphate reductase: A3780_25355.
(4) N-Acetyl-L-glutamate 5-semialdehyde => N-Acetylornithine. N-Acetylornithine + 2-Oxoglutarate <=> N-Acetyl-L-glutamate 5-semialdehyde + L-Glutamate (R02283, EC 2.6.1.11). Catalysed by acetylornithine/N-succinyldiaminopimelate aminotransferase: argD (A3780_22860).
(5) N-Acetylornithine => L-Ornithine. N-Acetylornithine + H2O <=> Acetate + L-Ornithine (R00669, EC 3.5.1.16). Catalysed by acetylornithine deacetylase: A3780_12670, A3780_25350.

## Reaction sequence 2
(1) Carbamoyl phosphate + L-Ornithine => L-Citrulline. Carbamoyl phosphate + L-Ornithine <=> Orthophosphate + L-Citrulline (R01398, EC 2.1.3.3). Catalysed by ornithine carbamoyltransferase: A3780_01295, A3780_01315.
(2) L-Citrulline + L-Aspartate => N-(L-Arginino)succinate. ATP + L-Citrulline + L-Aspartate <=> AMP + Diphosphate + N-(L-Arginino)succinate (R01954, EC 6.3.4.5). Catalysed by argininosuccinate synthase: A3780_22010.
(3) N-(L-Arginino)succinate => L-Arginine + Fumarate. N-(L-Arginino)succinate <=> Fumarate + L-Arginine (R01086, EC 4.3.2.1). Catalysed by argininosuccinate lyase: A3780_25365.

## Reaction sequence 3 (genes listed for only part of it)
(1) Ammonia => L-Glutamine. ATP + L-Glutamate + Ammonia <=> ADP + Orthophosphate + L-Glutamine (R00253, EC 6.3.1.2). Catalysed by glutamine synthetase: glnA (A3780_24970).
(2) L-Glutamine => Carbamoyl phosphate. 2 ATP + L-Glutamine + HCO3- + H2O <=> 2 ADP + Orthophosphate + L-Glutamate + Carbamoyl phosphate (R00575, EC 6.3.5.5). Catalysed by carbamoyl-phosphate synthase large subunit: carB (A3780_02470); carbamoyl-phosphate synthase small subunit: A3780_02465.
(3) Carbamoyl phosphate => L-Citrulline. Reaction R01398 (A3780_01295, A3780_01315), as in step 1 of reaction sequence 2.
(4) L-Citrulline => N-(L-Arginino)succinate. Reaction R01954 (A3780_22010), as in step 2 of reaction sequence 2.
(5) N-(L-Arginino)succinate => L-Arginine. Reaction R01086 (A3780_25365), as in step 3 of reaction sequence 2.
(6) L-Arginine => CO2 + Ammonia. Reaction R13308. No gene is listed for this step.

## Further reactions
- N-Acetyl-L-citrulline => L-Citrulline. N-Acetyl-L-citrulline + H2O <=> Acetate + L-Citrulline (R09107, EC 3.5.1.16). Catalysed by acetylornithine deacetylase: A3780_12670, A3780_25350.
- Ammonia <=> Carbamoyl phosphate. ATP + Ammonia + HCO3- <=> ADP + Carbamoyl phosphate + H2O (R00150, EC 2.7.2.2). Catalysed by carbamate kinase: A3780_01300.
- L-Glutamate <=> Ammonia. L-Glutamate + NADP+ + H2O <=> 2-Oxoglutarate + Ammonia + NADPH + H+ (R00248, EC 1.4.1.4). Catalysed by glutamate dehydrogenase (NADP+): A3780_09285.
- L-Arginine <=> L-Citrulline. L-Arginine + H2O <=> L-Citrulline + Ammonia (R00552, EC 3.5.3.6). Catalysed by arginine deiminase: A3780_01305.
- L-Glutamine => Ammonia. L-Glutamine + H2O <=> L-Glutamate + Ammonia (R00256, EC 3.5.1.2, 6.3.5.5). Catalysed by glutaminase: A3780_10575; carbamoyl-phosphate synthase large subunit: carB; carbamoyl-phosphate synthase small subunit: A3780_02465.
- Urea <=> Urea-1-carboxylate. ATP + Urea + HCO3- <=> ADP + Orthophosphate + Urea-1-carboxylate (R00774, EC 6.3.4.6). Catalysed by urea/guanidine carboxylase: A3780_07405, A3780_12820.
- Urea-1-carboxylate => CO2. Urea-1-carboxylate + H2O <=> 2 CO2 + 2 Ammonia (R00005, EC 3.5.1.54). Catalysed by allophanate hydrolase: A3780_07410, A3780_12825.
- 2-Oxoglutarate => L-Glutamate. L-Alanine + 2-Oxoglutarate <=> Pyruvate + L-Glutamate (R00258, EC 2.6.1.2). Catalysed by alanine-synthesizing transaminase: A3780_15920.
- 2-Oxoglutarate => L-Glutamate. L-Aspartate + 2-Oxoglutarate <=> Oxaloacetate + L-Glutamate (R00355, EC 2.6.1.1). Catalysed by aspartate aminotransferase: A3780_07880.

Name of this pathway: Arginine biosynthesis - Kosakonia radicincitans
KEGG pathway krd00220
Class: Metabolism > Amino acid metabolism

## Modules complete in this genome
- Ornithine biosynthesis, glutamate => ornithine (M00028)
- Arginine biosynthesis, ornithine => arginine (M00844)
